Phenylalanine, tyrosine and tryptophan biosynthesis in Cohnella cholangitidis
Subsystem of 2598458.3 (emmamglass/ProbioticsAndWomensHealth), a genome-scale metabolic model of Cohnella cholangitidis. It holds 20 reactions and 34 genes.
The model file names no subsystems; reactions are grouped by the subsystem or pathway that their identifiers have in BiGG, VMH, KEGG or MetaCyc, so a group may be only a fragment of its pathway.
The model names genes by KEGG entries, such as cohn:KCTCHS21_19480. These are probably homologs, not this organism's own genes.

1. L-Arogenate hydro-lyase (decarboxylating) (rxn19253_c), EC 4.2.1.51, 4.2.1.91
   Pretyrosine + H+ -> H2O + CO2 + L-Phenylalanine  (cytosol)
   Genes: cohn:KCTCHS21_19480 or bbay:A4V04_08065 or rhz:RHPLAN_60260 or pgb:H744_1c1050 or fpn:ABE65_006035 or lpil:LIP_3634

2. ATP:shikimate 3-phosphotransferase (rxn38710_c), EC 2.7.1.71
   Shikimate + ATP <-> 3-phosphoshikimate + ADP + H+  (cytosol)
   Genes: cohn:KCTCHS21_39780

3. 3-Phosphoshikimate 1-Carboxyvinyltransferase (rxn33166_c), EC 2.5.1.19
   Phosphoenolpyruvate + 3-phosphoshikimate -> Phosphate + 5-O--1-Carboxyvinyl-3-phosphoshikimate  (cytosol)
   Genes: emg:BBD33_02220 or cohn:KCTCHS21_39740

4. Chorismate Synthase (rxn32460_c), EC 4.2.3.5
   5-O--1-Carboxyvinyl-3-phosphoshikimate -> Chorismate + Phosphate  (cytosol)
   Genes: cohn:KCTCHS21_26010

5. ANS (rxn38043_c), EC 4.1.3.27
   L-Glutamine + Chorismate -> Anthranilate + Pyruvate + L-Glutamate + H+  (cytosol)
   Genes: ppsc:EHS13_31305 or cohn:KCTCHS21_26050

6. ANPRT (rxn38274_c), EC 2.4.2.18
   Anthranilate + PRPP -> PPi + H+ + N-5-phosphoribosyl-anthranilate  (cytosol)
   Genes: cohn:KCTCHS21_26060 or daa:AKL17_1428

7. Pra Isomerase (rxn28082_c), EC 5.3.1.24
   N-5-phosphoribosyl-anthranilate <-> 1-(2-carboxyphenylamino)-1-deoxyribulose 5-phosphate  (cytosol)
   Genes: cohn:KCTCHS21_26080 or llj:LG36_0914

8. 1-(2-Carboxyphenylamino)-1-deoxy-D-ribulose-5-phosphate (rxn33706_c), EC 4.1.1.48
   1-(2-carboxyphenylamino)-1-deoxyribulose 5-phosphate + H+ -> H2O + CO2 + Indoleglycerol phosphate  (cytosol)
   Genes: cohn:KCTCHS21_26070

9. (1S,2R)-1-C-(Indol-3-Yl)Glycerol 3-Phosphate D-Glyceraldehyde-3-Phosphate-Lyase (rxn33281_c), EC 4.1.2.8, 4.2.1.20
   Indoleglycerol phosphate <-> Glyceraldehyde3-phosphate + indol  (cytosol)
   Genes: cohn:KCTCHS21_26100 or pow:IJ21_10380 or cohn:KCTCHS21_26090 or pbk:Back11_20630

10. L-Serine hydro-lyase (adding indoleglycerol-phosphate) (rxn30979_c), EC 4.2.1.122, 4.2.1.20
   L-Serine + indol -> L-Tryptophan + H2O  (cytosol)
   Genes: cohn:KCTCHS21_26100 or pow:IJ21_10380 or cohn:KCTCHS21_26090 or pbk:Back11_20630

11. Chorismate Pyruvate-Lyase (Amino-Accepting; Anthranilate-Forming) (rxn32242_c), EC 4.1.3.27
   NH3 + Chorismate -> H2O + Pyruvate + H+ + Anthranilate  (cytosol)
   Genes: ppsc:EHS13_31305 or cohn:KCTCHS21_26050

12. Chorismate Mutase (rxn33299_c), EC 5.4.99.5
   Chorismate -> Prephenate  (cytosol)
   Genes: lpil:LIP_3634 or cohn:KCTCHS21_19450 or cohn:KCTCHS21_26030

13. Prephenate Dehydratase (rxn33346_c), EC 4.2.1.51, 4.2.1.91
   Prephenate + H+ -> H2O + CO2 + Phenylpyruvate  (cytosol)
   Genes: cohn:KCTCHS21_19480 or bbay:A4V04_08065 or rhz:RHPLAN_60260 or pgb:H744_1c1050 or fpn:ABE65_006035 or lpil:LIP_3634

14. Prephenate Dehydrogenase (rxn33078_c), EC 1.3.1.12
   NAD + Prephenate -> NADH + CO2 + p-hydroxyphenylpyruvate  (cytosol)
   Genes: cohn:KCTCHS21_26120

15. L-arogenate:2-oxoglutarate aminotransferase (rxn37694_c), EC 2.6.1.57, 2.6.1.78
   Oxaloacetate + Pretyrosine <-> L-Aspartate + Prephenate  (cytosol)
   Genes: mdv:C5Q96_00430

16. Shikimate 5-Dehydrogenase (rxn27110_c), EC 1.1.1.25, 1.1.1.282
   NADP + Shikimate <-> 3-Dehydroshikimate + NADPH + H+  (cytosol)
   Genes: ptp:RCA23_c30470 or cohn:KCTCHS21_41850 or cap:CLDAP_13020

17. 3-Dehydroshikimate hydro-lyase (rxn01188_c), EC 4.2.1.118
   3-Dehydroshikimate -> Protocatechuate + H2O  (cytosol)
   Genes: ban:BA_1986 or blr:BRLA_c008720 or bbe:BBR47_20500

18. 3-DEHYDROQUINATE-DEHYDRATASE-RXN (rxn30580_c), EC 4.2.1.10
   5-Dehydroquinate <-> H2O + 3-Dehydroshikimate  (cytosol)
   Genes: cohn:KCTCHS21_24600

19. Dahpsyn-Rxn.N (rxn38069_c), EC 2.5.1.54, 4.1.2.15
   H2O + Phosphoenolpyruvate + D-Erythrose4-phosphate -> Phosphate + DAHP  (cytosol)
   Genes: cohn:KCTCHS21_16330

20. 3-Dehydroquinate-Synthase-Rxn.D (rxn32559_c), EC 4.2.3.4
   DAHP -> 5-Dehydroquinate + Phosphate  (cytosol)
   Genes: cohn:KCTCHS21_26020

Genes: cohn:KCTCHS21_26100, pow:IJ21_10380, cohn:KCTCHS21_26090, pbk:Back11_20630, cohn:KCTCHS21_26010, cohn:KCTCHS21_19480, bbay:A4V04_08065, rhz:RHPLAN_60260, pgb:H744_1c1050, fpn:ABE65_006035, lpil:LIP_3634, cohn:KCTCHS21_26120, ppsc:EHS13_31305, cohn:KCTCHS21_26050, cohn:KCTCHS21_39780, cohn:KCTCHS21_26070, cohn:KCTCHS21_26080, llj:LG36_0914, ptp:RCA23_c30470, cohn:KCTCHS21_41850, cap:CLDAP_13020, cohn:KCTCHS21_26020, ban:BA_1986, blr:BRLA_c008720, bbe:BBR47_20500, emg:BBD33_02220, cohn:KCTCHS21_39740, cohn:KCTCHS21_19450, cohn:KCTCHS21_26030, mdv:C5Q96_00430, cohn:KCTCHS21_26060, daa:AKL17_1428, cohn:KCTCHS21_24600, cohn:KCTCHS21_16330